L-phenylalanine biosynthesis in Henriciella mobilis

Class: Amino-acid biosynthesis. Proteins placed by automatic annotation (unreviewed entries).

Sub-pathway: phenylpyruvate from prephenate
Step 1 of 1: prephenate dehydratase (EC 4.2.1.51). Genes: D1223_01415 (A0A399RQV6)
  prephenate + H(+) = 3-phenylpyruvate + CO2 + H2O [RHEA:21648]
